Organism: Enterococcus canis. Proteins placed by automatic annotation (unreviewed entries).

Sub-pathway: FMN from riboflavin (ATP route)
Step 1 of 1: riboflavin kinase (EC 2.7.1.26); FAD synthase (EC 2.7.7.2). Genes: RU97_GL000364 (A0A1L8RK26)
  riboflavin + ATP = FMN + ADP + H(+) [RHEA:14357]
  FMN + ATP + H(+) = FAD + diphosphate [RHEA:17237]

Pathway: FMN biosynthesis (cofactor biosynthesis) in Enterococcus canis.
